MapMan bin: Cell wall organisation > cellulose > cellulose modification > class-C endo-1,4-beta-glucanase
Species: Setaria italica
Database: MapMan bin assignment (PLAZA 5.0)
Identifier: 21.1.3.2
Parent bin: Cell wall organisation > cellulose > cellulose modification

Genes assigned to this bin (3):
- Seita.3G017300
- Seita.3G076100
- Seita.5G019600
